Clusters of the STRING functional association network
Organism: Alloalcanivorax xenomutans
Each line gives the genes, then the name.

P40_01150, P40_01155, P40_02805, P40_02810, P40_02815, P40_02820, P40_02825, P40_05005, P40_05100, P40_05105, P40_05815, P40_08120, P40_13250, P40_14435, P40_16420, P40_16425, P40_16430, P40_16435, murC, murG, P40_16450, murD, P40_16460, P40_16465, P40_16470, P40_16475, P40_16480, P40_16485, P40_16490, P40_16760, P40_16885, P40_16890, P40_16895, P40_18470, glmM, P40_19120, P40_19345, P40_19390, P40_21525, glmU -> Cell shape, and Cell division site
P40_05005, P40_05100, P40_05105, P40_05815, P40_08120, P40_13250, P40_16420, P40_16425, P40_16430, P40_16435, murC, murG, P40_16450, murD, P40_16460, P40_16465, P40_16470, P40_16475, P40_16480, P40_16485, P40_16490, P40_16760, P40_16885, P40_16890, P40_16895, P40_18470, glmM, P40_19120, P40_19345, P40_19390, P40_21525, glmU -> Cell shape, and Cell division site
P40_05005, P40_05100, P40_05105, P40_08120, P40_13250, P40_16420, P40_16425, P40_16430, P40_16435, murC, murG, P40_16450, murD, P40_16460, P40_16465, P40_16470, P40_16475, P40_16480, P40_16485, P40_16490, P40_16760, P40_16885, P40_16890, P40_16895 -> Cell shape, and Cell division site
P40_05005, P40_16420, P40_16425, P40_16430, P40_16435, murC, murG, P40_16450, murD, P40_16460, P40_16465, P40_16470, P40_16475, P40_16480, P40_16485, P40_16490 -> Peptidoglycan synthesis, and Cell division site
P40_16430, P40_16435, murC, murG, P40_16450, murD, P40_16460, P40_16465, P40_16470, P40_16475, P40_16480 -> Peptidoglycan synthesis
murC, murG, murD, P40_16460, P40_16465 -> Vancomycin resistance, and D-Glutamine and D-glutamate metabolism
